MapMan bin: Photosynthesis > carbon dioxide-bicarbonate interconversion > alpha-type carbonic anhydrase
Species: Sequoiadendron giganteum
Database: MapMan bin assignment (PLAZA 5.0)
Identifier: 1.5.1
Parent bin: Photosynthesis > carbon dioxide-bicarbonate interconversion

Genes assigned to this bin (12):
SEGI_03771 SEGI_05103 SEGI_12355 SEGI_17282 SEGI_18160 SEGI_23873 SEGI_23879 SEGI_25984 SEGI_29158 SEGI_33918 SEGI_35045 SEGI_39615
